Bacterial secretion system - Aggregatibacter aphrophilus W10433
KEGG pathway aaz03070
Organism: Aggregatibacter aphrophilus W10433 (Prokaryotes > Bacteria > other Gammaproteobacteria > Aggregatibacter)
Projected from a reference pathway through KEGG orthologs, so not all of it need apply to this organism.
Class: Environmental Information Processing > Membrane transport

Gram-negative bacteria secrete a wide range of proteins whose functions include biogenesis of organelles, such as pilli and flagella, nutrient acquisition, virulence, and efflux of drugs and other toxins. Six distinct secretion systems have been shown to mediate protein export through the inner and outer membranes of Gram-negative bacteria. These pathways are highly conserved throughout the Gram-negative bacterial species. In Gram-positive bacteria, secreted proteins are commonly translocated across the single membrane by the Sec pathway or the two-arginine (Tat) pathway.

Genes:
- secD (ADJ80_10455): preprotein translocase subunit SecD [K03072]
- ADJ80_10460: preprotein translocase subunit SecF [K03074]
- ADJ80_01845: preprotein translocase subunit SecE [K03073]
- ADJ80_10345: preprotein translocase subunit SecG [K03075]
- secY (ADJ80_03515): preprotein translocase subunit SecY [K03076]
- ADJ80_10450: hypothetical protein [K03210]
- ADJ80_04855: insertase [K03217]
- secA (ADJ80_03615): preprotein translocase subunit SecA [K03070; EC 7.4.2.8]
- ADJ80_01040: cell division protein FtsY [K03110]
- ADJ80_02540: preprotein translocase subunit SecB [K03071]
- ADJ80_00575: signal recognition particle [K03106; EC 3.6.5.4]
- ADJ80_02995: preprotein translocase subunit TatA [K03116]
- ADJ80_02990: preprotein translocase subunit TatB [K03117]
- ADJ80_02985: twin-arginine protein translocation system subunit TatC [K03118]
- ADJ80_03205: type IV secretion protein Rhs [K11904]
- ADJ80_05865: type IV secretion protein Rhs [K11904]
- ADJ80_05965: type IV secretion protein Rhs [K11904]
- ADJ80_06015: type VI secretion protein VgrG [K11904]
- ADJ80_01850: hypothetical protein [K11903]
- ADJ80_01935: type VI secretion protein [K11906]
- ADJ80_01960: type VI secretion protein [K11891]
- ADJ80_01945: hypothetical protein [K11892]
- ADJ80_03215: AAA family ATPase [K11907]
- ADJ80_10165: serine/threonine protein kinase [K11912; EC 2.7.11.1]
